Tetrahydrofolate interconversion in Halorubrum trapanicum

Class: One-carbon metabolism. Proteins placed by automatic annotation (unreviewed entries).

Member: glycine hydroxymethyltransferase (EC 2.1.2.1). Genes: glyA (J2744_002229, A0A8J7R980)
  (6R)-5,10-methylene-5,6,7,8-tetrahydrofolate + glycine + H2O = (6S)-5,6,7,8-tetrahydrofolate + L-serine [RHEA:15481]
Member: methenyltetrahydrofolate cyclohydrolase (EC 3.5.4.9); methylenetetrahydrofolate dehydrogenase (NADP(+)) (EC 1.5.1.5). Genes: folD (J2744_000794, A0A8J7RBW7)
  (6R)-5,10-methenyltetrahydrofolate + H2O = (6R)-10-formyltetrahydrofolate + H(+) [RHEA:23700]
  (6R)-5,10-methylene-5,6,7,8-tetrahydrofolate + NADP(+) = (6R)-5,10-methenyltetrahydrofolate + NADPH [RHEA:22812]
